Protein biosynthesis > organelle machinery > plastidial ribosome biogenesis > large ribosomal subunit proteome > component bL32c
Beta vulgaris subsp. vulgaris, MapMan bin assignment (MapMan store resource 534)

Identifier: 17.6.2.2.27
Parent bin: Protein biosynthesis > organelle machinery > plastidial ribosome biogenesis > large ribosomal subunit proteome

Genes assigned to this bin (1):
- alg63335.1
